Glycerophospholipid metabolism in Eremothecium sinecaudum (part 5 of 8)
Subsystem of ecModel_batch_improved (Yeast-Species-GEMs, ec_Eremothecium_sinecaudum_GEM), a genome-scale metabolic model of Eremothecium sinecaudum. It holds 857 reactions and 33 genes.

- cardiolipin (1-18:1, 2-16:1, 3-18:0, 4-16:1) + 1-acylglycerophosphocholine (18:0) -> monolysocardiolipin (2-16:1, 3-18:0, 4-16:1) + phosphatidylcholine (1-18:0, 2-18:1) in the mitochondrial membrane. MLCL (2-16:1, 3-18:0, 4-16:1):PC (1-18:0, 2-18:1) acyltransferase, mitochondrial membrane (reversible) (EC 2.3.1.23), encoded by A0A109UZ14_9SACH.
- monolysocardiolipin (2-16:1, 3-18:0, 4-16:1) + phosphatidylcholine (1-18:0, 2-18:1) -> cardiolipin (1-18:1, 2-16:1, 3-18:0, 4-16:1) + 1-acylglycerophosphocholine (18:0) in the mitochondrial membrane. MLCL (2-16:1, 3-18:0, 4-16:1):PC (1-18:0, 2-18:1) acyltransferase, mitochondrial membrane (EC 2.3.1.23), encoded by A0A109UZ14_9SACH.
- cardiolipin (1-18:1, 2-16:1, 3-18:0, 4-16:1) + 1-acylglycerophosphocholine (18:1) -> monolysocardiolipin (2-16:1, 3-18:0, 4-16:1) + phosphatidylcholine (1-18:1, 2-18:1) in the mitochondrial membrane. MLCL (2-16:1, 3-18:0, 4-16:1):PC (1-18:1, 2-18:1) acyltransferase, mitochondrial membrane (reversible) (EC 2.3.1.23), encoded by A0A109UZ14_9SACH.
- monolysocardiolipin (2-16:1, 3-16:0, 4-18:1) + phosphatidylcholine (1-18:1, 2-18:1) -> cardiolipin (1-18:1, 2-16:1, 3-16:0, 4-18:1) + 1-acylglycerophosphocholine (18:1) in the mitochondrial membrane. MLCL (2-16:1, 3-16:0, 4-18:1):PC (1-18:1, 2-18:1) acyltransferase, mitochondrial membrane (EC 2.3.1.23), encoded by A0A109UZ14_9SACH.
- H2O + cardiolipin (1-18:1, 2-16:1, 3-16:0, 4-18:1) -> H+ + palmitate + monolysocardiolipin (1-18:1, 2-16:1, 4-18:1) in the mitochondrial membrane. CL (1-18:1, 2-16:1, 3-16:0, 4-18:1) phospholipase (3-position), mitochondrial membrane (EC 3.5.1.-), encoded by AW171_hschr2407.
- monolysocardiolipin (1-18:1, 2-16:1, 4-18:1) + phosphatidylcholine (1-16:0, 2-16:1) -> cardiolipin (1-18:1, 2-16:1, 3-16:1, 4-18:1) + 1-acylglycerophosphocholine (16:0) in the mitochondrial membrane. MLCL (1-18:1, 2-16:1, 4-18:1):PC (1-16:0, 2-16:1) acyltransferase, mitochondrial membrane (EC 2.3.1.23), encoded by A0A109UZ14_9SACH.
- cardiolipin (1-18:1, 2-16:1, 3-16:1, 4-18:1) + 1-acylglycerophosphocholine (16:0) -> monolysocardiolipin (2-16:1, 3-16:1, 4-18:1) + phosphatidylcholine (1-16:0, 2-18:1) in the mitochondrial membrane. MLCL (2-16:1, 3-16:1, 4-18:1):PC (1-16:0, 2-18:1) acyltransferase, mitochondrial membrane (reversible) (EC 2.3.1.23), encoded by A0A109UZ14_9SACH.
- monolysocardiolipin (2-16:1, 3-16:1, 4-18:1) + phosphatidylcholine (1-16:0, 2-16:1) -> cardiolipin (1-16:1, 2-16:1, 3-16:1, 4-18:1) + 1-acylglycerophosphocholine (16:0) in the mitochondrial membrane. MLCL (2-16:1, 3-16:1, 4-18:1):PC (1-16:0, 2-16:1) acyltransferase, mitochondrial membrane (EC 2.3.1.23), encoded by A0A109UZ14_9SACH.
- cardiolipin (1-16:1, 2-16:1, 3-16:1, 4-18:1) + 1-acylglycerophosphocholine (16:0) -> monolysocardiolipin (2-16:1, 3-16:1, 4-18:1) + phosphatidylcholine (1-16:0, 2-16:1) in the mitochondrial membrane. MLCL (2-16:1, 3-16:1, 4-18:1):PC (1-16:0, 2-16:1) acyltransferase, mitochondrial membrane (reversible) (EC 2.3.1.23), encoded by A0A109UZ14_9SACH.
- monolysocardiolipin (2-16:1, 3-16:1, 4-18:1) + phosphatidylcholine (1-16:1, 2-16:1) -> cardiolipin (1-16:1, 2-16:1, 3-16:1, 4-18:1) + 1-acylglycerophosphocholine (16:1) in the mitochondrial membrane. MLCL (2-16:1, 3-16:1, 4-18:1):PC (1-16:1, 2-16:1) acyltransferase, mitochondrial membrane (EC 2.3.1.23), encoded by A0A109UZ14_9SACH.
- cardiolipin (1-16:1, 2-16:1, 3-16:1, 4-18:1) + 1-acylglycerophosphocholine (16:1) -> monolysocardiolipin (2-16:1, 3-16:1, 4-18:1) + phosphatidylcholine (1-16:1, 2-16:1) in the mitochondrial membrane. MLCL (2-16:1, 3-16:1, 4-18:1):PC (1-16:1, 2-16:1) acyltransferase, mitochondrial membrane (reversible) (EC 2.3.1.23), encoded by A0A109UZ14_9SACH.
- monolysocardiolipin (2-16:1, 3-16:1, 4-18:1) + phosphatidylcholine (1-18:0, 2-16:1) -> cardiolipin (1-16:1, 2-16:1, 3-16:1, 4-18:1) + 1-acylglycerophosphocholine (18:0) in the mitochondrial membrane. MLCL (2-16:1, 3-16:1, 4-18:1):PC (1-18:0, 2-16:1) acyltransferase, mitochondrial membrane (EC 2.3.1.23), encoded by A0A109UZ14_9SACH.
- cardiolipin (1-16:1, 2-16:1, 3-16:1, 4-18:1) + 1-acylglycerophosphocholine (18:0) -> monolysocardiolipin (2-16:1, 3-16:1, 4-18:1) + phosphatidylcholine (1-18:0, 2-16:1) in the mitochondrial membrane. MLCL (2-16:1, 3-16:1, 4-18:1):PC (1-18:0, 2-16:1) acyltransferase, mitochondrial membrane (reversible) (EC 2.3.1.23), encoded by A0A109UZ14_9SACH.
- monolysocardiolipin (2-16:1, 3-16:1, 4-18:1) + phosphatidylcholine (1-18:1, 2-16:1) -> cardiolipin (1-16:1, 2-16:1, 3-16:1, 4-18:1) + 1-acylglycerophosphocholine (18:1) in the mitochondrial membrane. MLCL (2-16:1, 3-16:1, 4-18:1):PC (1-18:1, 2-16:1) acyltransferase, mitochondrial membrane (EC 2.3.1.23), encoded by A0A109UZ14_9SACH.
- cardiolipin (1-16:1, 2-16:1, 3-16:1, 4-18:1) + 1-acylglycerophosphocholine (18:1) -> monolysocardiolipin (2-16:1, 3-16:1, 4-18:1) + phosphatidylcholine (1-18:1, 2-16:1) in the mitochondrial membrane. MLCL (2-16:1, 3-16:1, 4-18:1):PC (1-18:1, 2-16:1) acyltransferase, mitochondrial membrane (reversible) (EC 2.3.1.23), encoded by A0A109UZ14_9SACH.
- monolysocardiolipin (2-16:1, 3-16:1, 4-18:1) + phosphatidylcholine (1-16:0, 2-18:1) -> cardiolipin (1-18:1, 2-16:1, 3-16:1, 4-18:1) + 1-acylglycerophosphocholine (16:0) in the mitochondrial membrane. MLCL (2-16:1, 3-16:1, 4-18:1):PC (1-16:0, 2-18:1) acyltransferase, mitochondrial membrane (EC 2.3.1.23), encoded by A0A109UZ14_9SACH.
- cardiolipin (1-18:1, 2-16:1, 3-16:1, 4-18:1) + 1-acylglycerophosphocholine (16:1) -> monolysocardiolipin (2-16:1, 3-16:1, 4-18:1) + phosphatidylcholine (1-16:1, 2-18:1) in the mitochondrial membrane. MLCL (2-16:1, 3-16:1, 4-18:1):PC (1-16:1, 2-18:1) acyltransferase, mitochondrial membrane (reversible) (EC 2.3.1.23), encoded by A0A109UZ14_9SACH.
- monolysocardiolipin (2-16:1, 3-16:1, 4-18:1) + phosphatidylcholine (1-16:1, 2-18:1) -> cardiolipin (1-18:1, 2-16:1, 3-16:1, 4-18:1) + 1-acylglycerophosphocholine (16:1) in the mitochondrial membrane. MLCL (2-16:1, 3-16:1, 4-18:1):PC (1-16:1, 2-18:1) acyltransferase, mitochondrial membrane (EC 2.3.1.23), encoded by A0A109UZ14_9SACH.
- cardiolipin (1-18:1, 2-16:1, 3-16:1, 4-18:1) + 1-acylglycerophosphocholine (18:0) -> monolysocardiolipin (2-16:1, 3-16:1, 4-18:1) + phosphatidylcholine (1-18:0, 2-18:1) in the mitochondrial membrane. MLCL (2-16:1, 3-16:1, 4-18:1):PC (1-18:0, 2-18:1) acyltransferase, mitochondrial membrane (reversible) (EC 2.3.1.23), encoded by A0A109UZ14_9SACH.
- monolysocardiolipin (2-16:1, 3-16:1, 4-18:1) + phosphatidylcholine (1-18:0, 2-18:1) -> cardiolipin (1-18:1, 2-16:1, 3-16:1, 4-18:1) + 1-acylglycerophosphocholine (18:0) in the mitochondrial membrane. MLCL (2-16:1, 3-16:1, 4-18:1):PC (1-18:0, 2-18:1) acyltransferase, mitochondrial membrane (EC 2.3.1.23), encoded by A0A109UZ14_9SACH.
- cardiolipin (1-18:1, 2-16:1, 3-16:1, 4-18:1) + 1-acylglycerophosphocholine (18:1) -> monolysocardiolipin (2-16:1, 3-16:1, 4-18:1) + phosphatidylcholine (1-18:1, 2-18:1) in the mitochondrial membrane. MLCL (2-16:1, 3-16:1, 4-18:1):PC (1-18:1, 2-18:1) acyltransferase, mitochondrial membrane (reversible) (EC 2.3.1.23), encoded by A0A109UZ14_9SACH.
- monolysocardiolipin (2-16:1, 3-16:1, 4-18:1) + phosphatidylcholine (1-18:1, 2-18:1) -> cardiolipin (1-18:1, 2-16:1, 3-16:1, 4-18:1) + 1-acylglycerophosphocholine (18:1) in the mitochondrial membrane. MLCL (2-16:1, 3-16:1, 4-18:1):PC (1-18:1, 2-18:1) acyltransferase, mitochondrial membrane (EC 2.3.1.23), encoded by A0A109UZ14_9SACH.
- cardiolipin (1-18:1, 2-16:1, 3-16:1, 4-18:1) + 1-acylglycerophosphocholine (16:0) -> monolysocardiolipin (1-18:1, 2-16:1, 4-18:1) + phosphatidylcholine (1-16:0, 2-16:1) in the mitochondrial membrane. MLCL (1-18:1, 2-16:1, 4-18:1):PC (1-16:0, 2-16:1) acyltransferase, mitochondrial membrane (reversible) (EC 2.3.1.23), encoded by A0A109UZ14_9SACH.
- monolysocardiolipin (1-18:1, 2-16:1, 4-18:1) + phosphatidylcholine (1-16:1, 2-16:1) -> cardiolipin (1-18:1, 2-16:1, 3-16:1, 4-18:1) + 1-acylglycerophosphocholine (16:1) in the mitochondrial membrane. MLCL (1-18:1, 2-16:1, 4-18:1):PC (1-16:1, 2-16:1) acyltransferase, mitochondrial membrane (EC 2.3.1.23), encoded by A0A109UZ14_9SACH.
- cardiolipin (1-18:1, 2-16:1, 3-16:1, 4-18:1) + 1-acylglycerophosphocholine (16:1) -> monolysocardiolipin (1-18:1, 2-16:1, 4-18:1) + phosphatidylcholine (1-16:1, 2-16:1) in the mitochondrial membrane. MLCL (1-18:1, 2-16:1, 4-18:1):PC (1-16:1, 2-16:1) acyltransferase, mitochondrial membrane (reversible) (EC 2.3.1.23), encoded by A0A109UZ14_9SACH.
- monolysocardiolipin (1-18:1, 2-16:1, 4-18:1) + phosphatidylcholine (1-18:0, 2-16:1) -> cardiolipin (1-18:1, 2-16:1, 3-16:1, 4-18:1) + 1-acylglycerophosphocholine (18:0) in the mitochondrial membrane. MLCL (1-18:1, 2-16:1, 4-18:1):PC (1-18:0, 2-16:1) acyltransferase, mitochondrial membrane (EC 2.3.1.23), encoded by A0A109UZ14_9SACH.
- cardiolipin (1-18:1, 2-16:1, 3-16:1, 4-18:1) + 1-acylglycerophosphocholine (18:0) -> monolysocardiolipin (1-18:1, 2-16:1, 4-18:1) + phosphatidylcholine (1-18:0, 2-16:1) in the mitochondrial membrane. MLCL (1-18:1, 2-16:1, 4-18:1):PC (1-18:0, 2-16:1) acyltransferase, mitochondrial membrane (reversible) (EC 2.3.1.23), encoded by A0A109UZ14_9SACH.
- monolysocardiolipin (1-18:1, 2-16:1, 4-18:1) + phosphatidylcholine (1-18:1, 2-16:1) -> cardiolipin (1-18:1, 2-16:1, 3-16:1, 4-18:1) + 1-acylglycerophosphocholine (18:1) in the mitochondrial membrane. MLCL (1-18:1, 2-16:1, 4-18:1):PC (1-18:1, 2-16:1) acyltransferase, mitochondrial membrane (EC 2.3.1.23), encoded by A0A109UZ14_9SACH.
- cardiolipin (1-18:1, 2-16:1, 3-16:1, 4-18:1) + 1-acylglycerophosphocholine (18:1) -> monolysocardiolipin (1-18:1, 2-16:1, 4-18:1) + phosphatidylcholine (1-18:1, 2-16:1) in the mitochondrial membrane. MLCL (1-18:1, 2-16:1, 4-18:1):PC (1-18:1, 2-16:1) acyltransferase, mitochondrial membrane (reversible) (EC 2.3.1.23), encoded by A0A109UZ14_9SACH.
- monolysocardiolipin (1-18:1, 2-16:1, 4-18:1) + phosphatidylcholine (1-16:0, 2-18:1) -> 1-acylglycerophosphocholine (16:0) + cardiolipin (1-18:1, 2-16:1, 3-18:1, 4-18:1) in the mitochondrial membrane. MLCL (1-18:1, 2-16:1, 4-18:1):PC (1-16:0, 2-18:1) acyltransferase, mitochondrial membrane (EC 2.3.1.23), encoded by A0A109UZ14_9SACH.
- cardiolipin (1-16:1, 2-16:1, 3-16:0, 4-16:1) + 1-acylglycerophosphocholine (16:0) -> monolysocardiolipin (2-16:1, 3-16:0, 4-16:1) + phosphatidylcholine (1-16:0, 2-16:1) in the mitochondrial membrane. MLCL (2-16:1, 3-16:0, 4-16:1):PC (1-16:0, 2-16:1) acyltransferase, mitochondrial membrane (reversible) (EC 2.3.1.23), encoded by A0A109UZ14_9SACH.
- monolysocardiolipin (2-16:1, 3-16:0, 4-16:1) + phosphatidylcholine (1-16:1, 2-16:1) -> cardiolipin (1-16:1, 2-16:1, 3-16:0, 4-16:1) + 1-acylglycerophosphocholine (16:1) in the mitochondrial membrane. MLCL (2-16:1, 3-16:0, 4-16:1):PC (1-16:1, 2-16:1) acyltransferase, mitochondrial membrane (EC 2.3.1.23), encoded by A0A109UZ14_9SACH.
- cardiolipin (1-16:1, 2-16:1, 3-16:0, 4-16:1) + 1-acylglycerophosphocholine (16:1) -> monolysocardiolipin (2-16:1, 3-16:0, 4-16:1) + phosphatidylcholine (1-16:1, 2-16:1) in the mitochondrial membrane. MLCL (2-16:1, 3-16:0, 4-16:1):PC (1-16:1, 2-16:1) acyltransferase, mitochondrial membrane (reversible) (EC 2.3.1.23), encoded by A0A109UZ14_9SACH.
- monolysocardiolipin (2-16:1, 3-16:0, 4-16:1) + phosphatidylcholine (1-18:0, 2-16:1) -> cardiolipin (1-16:1, 2-16:1, 3-16:0, 4-16:1) + 1-acylglycerophosphocholine (18:0) in the mitochondrial membrane. MLCL (2-16:1, 3-16:0, 4-16:1):PC (1-18:0, 2-16:1) acyltransferase, mitochondrial membrane (EC 2.3.1.23), encoded by A0A109UZ14_9SACH.
- cardiolipin (1-16:1, 2-16:1, 3-16:0, 4-16:1) + 1-acylglycerophosphocholine (18:0) -> monolysocardiolipin (2-16:1, 3-16:0, 4-16:1) + phosphatidylcholine (1-18:0, 2-16:1) in the mitochondrial membrane. MLCL (2-16:1, 3-16:0, 4-16:1):PC (1-18:0, 2-16:1) acyltransferase, mitochondrial membrane (reversible) (EC 2.3.1.23), encoded by A0A109UZ14_9SACH.
- monolysocardiolipin (2-16:1, 3-16:0, 4-16:1) + phosphatidylcholine (1-18:1, 2-16:1) -> cardiolipin (1-16:1, 2-16:1, 3-16:0, 4-16:1) + 1-acylglycerophosphocholine (18:1) in the mitochondrial membrane. MLCL (2-16:1, 3-16:0, 4-16:1):PC (1-18:1, 2-16:1) acyltransferase, mitochondrial membrane (EC 2.3.1.23), encoded by A0A109UZ14_9SACH.
- cardiolipin (1-16:1, 2-16:1, 3-16:0, 4-16:1) + 1-acylglycerophosphocholine (18:1) -> monolysocardiolipin (2-16:1, 3-16:0, 4-16:1) + phosphatidylcholine (1-18:1, 2-16:1) in the mitochondrial membrane. MLCL (2-16:1, 3-16:0, 4-16:1):PC (1-18:1, 2-16:1) acyltransferase, mitochondrial membrane (reversible) (EC 2.3.1.23), encoded by A0A109UZ14_9SACH.
- monolysocardiolipin (2-16:1, 3-16:0, 4-16:1) + phosphatidylcholine (1-16:0, 2-18:1) -> cardiolipin (1-18:1, 2-16:1, 3-16:0, 4-16:1) + 1-acylglycerophosphocholine (16:0) in the mitochondrial membrane. MLCL (2-16:1, 3-16:0, 4-16:1):PC (1-16:0, 2-18:1) acyltransferase, mitochondrial membrane (EC 2.3.1.23), encoded by A0A109UZ14_9SACH.
- cardiolipin (1-18:1, 2-16:1, 3-16:0, 4-16:1) + 1-acylglycerophosphocholine (16:0) -> monolysocardiolipin (2-16:1, 3-16:0, 4-16:1) + phosphatidylcholine (1-16:0, 2-18:1) in the mitochondrial membrane. MLCL (2-16:1, 3-16:0, 4-16:1):PC (1-16:0, 2-18:1) acyltransferase, mitochondrial membrane (reversible) (EC 2.3.1.23), encoded by A0A109UZ14_9SACH.
- monolysocardiolipin (2-16:1, 3-16:0, 4-16:1) + phosphatidylcholine (1-16:1, 2-18:1) -> cardiolipin (1-18:1, 2-16:1, 3-16:0, 4-16:1) + 1-acylglycerophosphocholine (16:1) in the mitochondrial membrane. MLCL (2-16:1, 3-16:0, 4-16:1):PC (1-16:1, 2-18:1) acyltransferase, mitochondrial membrane (EC 2.3.1.23), encoded by A0A109UZ14_9SACH.
- cardiolipin (1-18:1, 2-16:1, 3-16:0, 4-16:1) + 1-acylglycerophosphocholine (16:1) -> monolysocardiolipin (2-16:1, 3-16:0, 4-16:1) + phosphatidylcholine (1-16:1, 2-18:1) in the mitochondrial membrane. MLCL (2-16:1, 3-16:0, 4-16:1):PC (1-16:1, 2-18:1) acyltransferase, mitochondrial membrane (reversible) (EC 2.3.1.23), encoded by A0A109UZ14_9SACH.
- monolysocardiolipin (2-16:1, 3-16:0, 4-16:1) + phosphatidylcholine (1-18:0, 2-18:1) -> cardiolipin (1-18:1, 2-16:1, 3-16:0, 4-16:1) + 1-acylglycerophosphocholine (18:0) in the mitochondrial membrane. MLCL (2-16:1, 3-16:0, 4-16:1):PC (1-18:0, 2-18:1) acyltransferase, mitochondrial membrane (EC 2.3.1.23), encoded by A0A109UZ14_9SACH.
- cardiolipin (1-18:1, 2-16:1, 3-16:0, 4-16:1) + 1-acylglycerophosphocholine (18:0) -> monolysocardiolipin (2-16:1, 3-16:0, 4-16:1) + phosphatidylcholine (1-18:0, 2-18:1) in the mitochondrial membrane. MLCL (2-16:1, 3-16:0, 4-16:1):PC (1-18:0, 2-18:1) acyltransferase, mitochondrial membrane (reversible) (EC 2.3.1.23), encoded by A0A109UZ14_9SACH.
- monolysocardiolipin (2-16:1, 3-16:0, 4-18:1) + phosphatidylcholine (1-18:0, 2-18:1) -> cardiolipin (1-18:1, 2-16:1, 3-16:0, 4-18:1) + 1-acylglycerophosphocholine (18:0) in the mitochondrial membrane. MLCL (2-16:1, 3-16:0, 4-18:1):PC (1-18:0, 2-18:1) acyltransferase, mitochondrial membrane (EC 2.3.1.23), encoded by A0A109UZ14_9SACH.
- cardiolipin (1-18:1, 2-16:1, 3-16:0, 4-18:1) + 1-acylglycerophosphocholine (16:0) -> monolysocardiolipin (2-16:1, 3-16:0, 4-18:1) + phosphatidylcholine (1-16:0, 2-18:1) in the mitochondrial membrane. MLCL (2-16:1, 3-16:0, 4-18:1):PC (1-16:0, 2-18:1) acyltransferase, mitochondrial membrane (reversible) (EC 2.3.1.23), encoded by A0A109UZ14_9SACH.
- monolysocardiolipin (2-16:1, 3-16:0, 4-18:1) + phosphatidylcholine (1-16:0, 2-16:1) -> cardiolipin (1-16:1, 2-16:1, 3-16:0, 4-18:1) + 1-acylglycerophosphocholine (16:0) in the mitochondrial membrane. MLCL (2-16:1, 3-16:0, 4-18:1):PC (1-16:0, 2-16:1) acyltransferase, mitochondrial membrane (EC 2.3.1.23), encoded by A0A109UZ14_9SACH.
- H2O + cardiolipin (1-16:1, 2-16:1, 3-16:0, 4-18:1) -> H+ + palmitate + monolysocardiolipin (1-16:1, 2-16:1, 4-18:1) in the mitochondrial membrane. CL (1-16:1, 2-16:1, 3-16:0, 4-18:1) phospholipase (3-position), mitochondrial membrane (EC 3.5.1.-), encoded by AW171_hschr2407.
- monolysocardiolipin (1-16:1, 2-16:1, 4-18:1) + phosphatidylcholine (1-16:0, 2-16:1) -> cardiolipin (1-16:1, 2-16:1, 3-16:1, 4-18:1) + 1-acylglycerophosphocholine (16:0) in the mitochondrial membrane. MLCL (1-16:1, 2-16:1, 4-18:1):PC (1-16:0, 2-16:1) acyltransferase, mitochondrial membrane (EC 2.3.1.23), encoded by A0A109UZ14_9SACH.
- cardiolipin (1-16:1, 2-16:1, 3-16:1, 4-18:1) + 1-acylglycerophosphocholine (16:0) -> monolysocardiolipin (1-16:1, 2-16:1, 4-18:1) + phosphatidylcholine (1-16:0, 2-16:1) in the mitochondrial membrane. MLCL (1-16:1, 2-16:1, 4-18:1):PC (1-16:0, 2-16:1) acyltransferase, mitochondrial membrane (reversible) (EC 2.3.1.23), encoded by A0A109UZ14_9SACH.
- monolysocardiolipin (1-16:1, 2-16:1, 4-18:1) + phosphatidylcholine (1-16:1, 2-16:1) -> cardiolipin (1-16:1, 2-16:1, 3-16:1, 4-18:1) + 1-acylglycerophosphocholine (16:1) in the mitochondrial membrane. MLCL (1-16:1, 2-16:1, 4-18:1):PC (1-16:1, 2-16:1) acyltransferase, mitochondrial membrane (EC 2.3.1.23), encoded by A0A109UZ14_9SACH.
- cardiolipin (1-16:1, 2-16:1, 3-16:1, 4-18:1) + 1-acylglycerophosphocholine (16:1) -> monolysocardiolipin (1-16:1, 2-16:1, 4-18:1) + phosphatidylcholine (1-16:1, 2-16:1) in the mitochondrial membrane. MLCL (1-16:1, 2-16:1, 4-18:1):PC (1-16:1, 2-16:1) acyltransferase, mitochondrial membrane (reversible) (EC 2.3.1.23), encoded by A0A109UZ14_9SACH.
- monolysocardiolipin (1-16:1, 2-16:1, 4-18:1) + phosphatidylcholine (1-18:0, 2-16:1) -> cardiolipin (1-16:1, 2-16:1, 3-16:1, 4-18:1) + 1-acylglycerophosphocholine (18:0) in the mitochondrial membrane. MLCL (1-16:1, 2-16:1, 4-18:1):PC (1-18:0, 2-16:1) acyltransferase, mitochondrial membrane (EC 2.3.1.23), encoded by A0A109UZ14_9SACH.
- cardiolipin (1-16:1, 2-16:1, 3-16:1, 4-18:1) + 1-acylglycerophosphocholine (18:0) -> monolysocardiolipin (1-16:1, 2-16:1, 4-18:1) + phosphatidylcholine (1-18:0, 2-16:1) in the mitochondrial membrane. MLCL (1-16:1, 2-16:1, 4-18:1):PC (1-18:0, 2-16:1) acyltransferase, mitochondrial membrane (reversible) (EC 2.3.1.23), encoded by A0A109UZ14_9SACH.
- monolysocardiolipin (1-16:1, 2-16:1, 4-18:1) + phosphatidylcholine (1-18:1, 2-16:1) -> cardiolipin (1-16:1, 2-16:1, 3-16:1, 4-18:1) + 1-acylglycerophosphocholine (18:1) in the mitochondrial membrane. MLCL (1-16:1, 2-16:1, 4-18:1):PC (1-18:1, 2-16:1) acyltransferase, mitochondrial membrane (EC 2.3.1.23), encoded by A0A109UZ14_9SACH.
- cardiolipin (1-16:1, 2-16:1, 3-16:1, 4-18:1) + 1-acylglycerophosphocholine (18:1) -> monolysocardiolipin (1-16:1, 2-16:1, 4-18:1) + phosphatidylcholine (1-18:1, 2-16:1) in the mitochondrial membrane. MLCL (1-16:1, 2-16:1, 4-18:1):PC (1-18:1, 2-16:1) acyltransferase, mitochondrial membrane (reversible) (EC 2.3.1.23), encoded by A0A109UZ14_9SACH.
- monolysocardiolipin (1-16:1, 2-16:1, 4-18:1) + phosphatidylcholine (1-16:0, 2-18:1) -> 1-acylglycerophosphocholine (16:0) + cardiolipin (1-16:1, 2-16:1, 3-18:1, 4-18:1) in the mitochondrial membrane. MLCL (1-16:1, 2-16:1, 4-18:1):PC (1-16:0, 2-18:1) acyltransferase, mitochondrial membrane (EC 2.3.1.23), encoded by A0A109UZ14_9SACH.
- cardiolipin (1-16:1, 2-16:1, 3-16:0, 4-18:1) + 1-acylglycerophosphocholine (16:0) -> monolysocardiolipin (2-16:1, 3-16:0, 4-18:1) + phosphatidylcholine (1-16:0, 2-16:1) in the mitochondrial membrane. MLCL (2-16:1, 3-16:0, 4-18:1):PC (1-16:0, 2-16:1) acyltransferase, mitochondrial membrane (reversible) (EC 2.3.1.23), encoded by A0A109UZ14_9SACH.
- monolysocardiolipin (2-16:1, 3-16:0, 4-18:1) + phosphatidylcholine (1-16:1, 2-16:1) -> cardiolipin (1-16:1, 2-16:1, 3-16:0, 4-18:1) + 1-acylglycerophosphocholine (16:1) in the mitochondrial membrane. MLCL (2-16:1, 3-16:0, 4-18:1):PC (1-16:1, 2-16:1) acyltransferase, mitochondrial membrane (EC 2.3.1.23), encoded by A0A109UZ14_9SACH.
- cardiolipin (1-16:1, 2-16:1, 3-16:0, 4-18:1) + 1-acylglycerophosphocholine (16:1) -> monolysocardiolipin (2-16:1, 3-16:0, 4-18:1) + phosphatidylcholine (1-16:1, 2-16:1) in the mitochondrial membrane. MLCL (2-16:1, 3-16:0, 4-18:1):PC (1-16:1, 2-16:1) acyltransferase, mitochondrial membrane (reversible) (EC 2.3.1.23), encoded by A0A109UZ14_9SACH.
- monolysocardiolipin (2-16:1, 3-16:0, 4-18:1) + phosphatidylcholine (1-18:0, 2-16:1) -> cardiolipin (1-16:1, 2-16:1, 3-16:0, 4-18:1) + 1-acylglycerophosphocholine (18:0) in the mitochondrial membrane. MLCL (2-16:1, 3-16:0, 4-18:1):PC (1-18:0, 2-16:1) acyltransferase, mitochondrial membrane (EC 2.3.1.23), encoded by A0A109UZ14_9SACH.
- cardiolipin (1-16:1, 2-16:1, 3-16:0, 4-18:1) + 1-acylglycerophosphocholine (18:0) -> monolysocardiolipin (2-16:1, 3-16:0, 4-18:1) + phosphatidylcholine (1-18:0, 2-16:1) in the mitochondrial membrane. MLCL (2-16:1, 3-16:0, 4-18:1):PC (1-18:0, 2-16:1) acyltransferase, mitochondrial membrane (reversible) (EC 2.3.1.23), encoded by A0A109UZ14_9SACH.
- monolysocardiolipin (2-16:1, 3-16:0, 4-18:1) + phosphatidylcholine (1-18:1, 2-16:1) -> cardiolipin (1-16:1, 2-16:1, 3-16:0, 4-18:1) + 1-acylglycerophosphocholine (18:1) in the mitochondrial membrane. MLCL (2-16:1, 3-16:0, 4-18:1):PC (1-18:1, 2-16:1) acyltransferase, mitochondrial membrane (EC 2.3.1.23), encoded by A0A109UZ14_9SACH.
- cardiolipin (1-16:1, 2-16:1, 3-16:0, 4-18:1) + 1-acylglycerophosphocholine (18:1) -> monolysocardiolipin (2-16:1, 3-16:0, 4-18:1) + phosphatidylcholine (1-18:1, 2-16:1) in the mitochondrial membrane. MLCL (2-16:1, 3-16:0, 4-18:1):PC (1-18:1, 2-16:1) acyltransferase, mitochondrial membrane (reversible) (EC 2.3.1.23), encoded by A0A109UZ14_9SACH.
- monolysocardiolipin (2-16:1, 3-16:0, 4-18:1) + phosphatidylcholine (1-16:0, 2-18:1) -> cardiolipin (1-18:1, 2-16:1, 3-16:0, 4-18:1) + 1-acylglycerophosphocholine (16:0) in the mitochondrial membrane. MLCL (2-16:1, 3-16:0, 4-18:1):PC (1-16:0, 2-18:1) acyltransferase, mitochondrial membrane (EC 2.3.1.23), encoded by A0A109UZ14_9SACH.
- cardiolipin (1-18:1, 2-16:1, 3-16:0, 4-18:1) + 1-acylglycerophosphocholine (16:1) -> monolysocardiolipin (2-16:1, 3-16:0, 4-18:1) + phosphatidylcholine (1-16:1, 2-18:1) in the mitochondrial membrane. MLCL (2-16:1, 3-16:0, 4-18:1):PC (1-16:1, 2-18:1) acyltransferase, mitochondrial membrane (reversible) (EC 2.3.1.23), encoded by A0A109UZ14_9SACH.
- monolysocardiolipin (2-16:1, 3-16:0, 4-18:1) + phosphatidylcholine (1-16:1, 2-18:1) -> cardiolipin (1-18:1, 2-16:1, 3-16:0, 4-18:1) + 1-acylglycerophosphocholine (16:1) in the mitochondrial membrane. MLCL (2-16:1, 3-16:0, 4-18:1):PC (1-16:1, 2-18:1) acyltransferase, mitochondrial membrane (EC 2.3.1.23), encoded by A0A109UZ14_9SACH.
- cardiolipin (1-18:1, 2-16:1, 3-16:0, 4-18:1) + 1-acylglycerophosphocholine (18:0) -> monolysocardiolipin (2-16:1, 3-16:0, 4-18:1) + phosphatidylcholine (1-18:0, 2-18:1) in the mitochondrial membrane. MLCL (2-16:1, 3-16:0, 4-18:1):PC (1-18:0, 2-18:1) acyltransferase, mitochondrial membrane (reversible) (EC 2.3.1.23), encoded by A0A109UZ14_9SACH.
- monolysocardiolipin (2-18:1, 3-16:0, 4-16:1) + phosphatidylcholine (1-18:0, 2-18:1) -> 1-acylglycerophosphocholine (18:0) + cardiolipin (1-18:1, 2-18:1, 3-16:0, 4-16:1) in the mitochondrial membrane. MLCL (2-18:1, 3-16:0, 4-16:1):PC (1-18:0, 2-18:1) acyltransferase, mitochondrial membrane (EC 2.3.1.23), encoded by A0A109UZ14_9SACH.
- cardiolipin (1-16:1, 2-18:1, 3-16:0, 4-16:1) + 1-acylglycerophosphocholine (18:0) -> monolysocardiolipin (2-18:1, 3-16:0, 4-16:1) + phosphatidylcholine (1-18:0, 2-16:1) in the mitochondrial membrane. MLCL (2-18:1, 3-16:0, 4-16:1):PC (1-18:0, 2-16:1) acyltransferase, mitochondrial membrane (reversible) (EC 2.3.1.23), encoded by A0A109UZ14_9SACH.
- monolysocardiolipin (2-18:1, 3-16:0, 4-16:1) + phosphatidylcholine (1-16:0, 2-16:1) -> cardiolipin (1-16:1, 2-18:1, 3-16:0, 4-16:1) + 1-acylglycerophosphocholine (16:0) in the mitochondrial membrane. MLCL (2-18:1, 3-16:0, 4-16:1):PC (1-16:0, 2-16:1) acyltransferase, mitochondrial membrane (EC 2.3.1.23), encoded by A0A109UZ14_9SACH.
- H2O + cardiolipin (1-16:1, 2-18:1, 3-16:0, 4-16:1) -> H+ + palmitate + monolysocardiolipin (1-16:1, 2-18:1, 4-16:1) in the mitochondrial membrane. CL (1-16:1, 2-18:1, 3-16:0, 4-16:1) phospholipase (3-position), mitochondrial membrane (EC 3.5.1.-), encoded by AW171_hschr2407.
- monolysocardiolipin (1-16:1, 2-18:1, 4-16:1) + phosphatidylcholine (1-16:0, 2-16:1) -> cardiolipin (1-16:1, 2-18:1, 3-16:1, 4-16:1) + 1-acylglycerophosphocholine (16:0) in the mitochondrial membrane. MLCL (1-16:1, 2-18:1, 4-16:1):PC (1-16:0, 2-16:1) acyltransferase, mitochondrial membrane (EC 2.3.1.23), encoded by A0A109UZ14_9SACH.
- cardiolipin (1-16:1, 2-18:1, 3-16:1, 4-16:1) + 1-acylglycerophosphocholine (16:0) -> monolysocardiolipin (2-18:1, 3-16:1, 4-16:1) + phosphatidylcholine (1-16:0, 2-16:1) in the mitochondrial membrane. MLCL (2-18:1, 3-16:1, 4-16:1):PC (1-16:0, 2-16:1) acyltransferase, mitochondrial membrane (reversible) (EC 2.3.1.23), encoded by A0A109UZ14_9SACH.
- monolysocardiolipin (2-18:1, 3-16:1, 4-16:1) + phosphatidylcholine (1-16:0, 2-16:1) -> cardiolipin (1-16:1, 2-18:1, 3-16:1, 4-16:1) + 1-acylglycerophosphocholine (16:0) in the mitochondrial membrane. MLCL (2-18:1, 3-16:1, 4-16:1):PC (1-16:0, 2-16:1) acyltransferase, mitochondrial membrane (EC 2.3.1.23), encoded by A0A109UZ14_9SACH.
- cardiolipin (1-16:1, 2-18:1, 3-16:1, 4-16:1) + 1-acylglycerophosphocholine (16:1) -> monolysocardiolipin (2-18:1, 3-16:1, 4-16:1) + phosphatidylcholine (1-16:1, 2-16:1) in the mitochondrial membrane. MLCL (2-18:1, 3-16:1, 4-16:1):PC (1-16:1, 2-16:1) acyltransferase, mitochondrial membrane (reversible) (EC 2.3.1.23), encoded by A0A109UZ14_9SACH.
- monolysocardiolipin (2-18:1, 3-16:1, 4-16:1) + phosphatidylcholine (1-16:1, 2-16:1) -> cardiolipin (1-16:1, 2-18:1, 3-16:1, 4-16:1) + 1-acylglycerophosphocholine (16:1) in the mitochondrial membrane. MLCL (2-18:1, 3-16:1, 4-16:1):PC (1-16:1, 2-16:1) acyltransferase, mitochondrial membrane (EC 2.3.1.23), encoded by A0A109UZ14_9SACH.
- cardiolipin (1-16:1, 2-18:1, 3-16:1, 4-16:1) + 1-acylglycerophosphocholine (18:0) -> monolysocardiolipin (2-18:1, 3-16:1, 4-16:1) + phosphatidylcholine (1-18:0, 2-16:1) in the mitochondrial membrane. MLCL (2-18:1, 3-16:1, 4-16:1):PC (1-18:0, 2-16:1) acyltransferase, mitochondrial membrane (reversible) (EC 2.3.1.23), encoded by A0A109UZ14_9SACH.
- monolysocardiolipin (2-18:1, 3-16:1, 4-16:1) + phosphatidylcholine (1-18:0, 2-16:1) -> cardiolipin (1-16:1, 2-18:1, 3-16:1, 4-16:1) + 1-acylglycerophosphocholine (18:0) in the mitochondrial membrane. MLCL (2-18:1, 3-16:1, 4-16:1):PC (1-18:0, 2-16:1) acyltransferase, mitochondrial membrane (EC 2.3.1.23), encoded by A0A109UZ14_9SACH.
- cardiolipin (1-16:1, 2-18:1, 3-16:1, 4-16:1) + 1-acylglycerophosphocholine (18:1) -> monolysocardiolipin (2-18:1, 3-16:1, 4-16:1) + phosphatidylcholine (1-18:1, 2-16:1) in the mitochondrial membrane. MLCL (2-18:1, 3-16:1, 4-16:1):PC (1-18:1, 2-16:1) acyltransferase, mitochondrial membrane (reversible) (EC 2.3.1.23), encoded by A0A109UZ14_9SACH.
- monolysocardiolipin (2-18:1, 3-16:1, 4-16:1) + phosphatidylcholine (1-18:1, 2-16:1) -> cardiolipin (1-16:1, 2-18:1, 3-16:1, 4-16:1) + 1-acylglycerophosphocholine (18:1) in the mitochondrial membrane. MLCL (2-18:1, 3-16:1, 4-16:1):PC (1-18:1, 2-16:1) acyltransferase, mitochondrial membrane (EC 2.3.1.23), encoded by A0A109UZ14_9SACH.
- cardiolipin (1-16:1, 2-18:1, 3-16:1, 4-16:1) + 1-acylglycerophosphocholine (16:0) -> monolysocardiolipin (1-16:1, 2-18:1, 4-16:1) + phosphatidylcholine (1-16:0, 2-16:1) in the mitochondrial membrane. MLCL (1-16:1, 2-18:1, 4-16:1):PC (1-16:0, 2-16:1) acyltransferase, mitochondrial membrane (reversible) (EC 2.3.1.23), encoded by A0A109UZ14_9SACH.
- monolysocardiolipin (1-16:1, 2-18:1, 4-16:1) + phosphatidylcholine (1-16:1, 2-16:1) -> cardiolipin (1-16:1, 2-18:1, 3-16:1, 4-16:1) + 1-acylglycerophosphocholine (16:1) in the mitochondrial membrane. MLCL (1-16:1, 2-18:1, 4-16:1):PC (1-16:1, 2-16:1) acyltransferase, mitochondrial membrane (EC 2.3.1.23), encoded by A0A109UZ14_9SACH.
- cardiolipin (1-16:1, 2-18:1, 3-16:1, 4-16:1) + 1-acylglycerophosphocholine (16:1) -> monolysocardiolipin (1-16:1, 2-18:1, 4-16:1) + phosphatidylcholine (1-16:1, 2-16:1) in the mitochondrial membrane. MLCL (1-16:1, 2-18:1, 4-16:1):PC (1-16:1, 2-16:1) acyltransferase, mitochondrial membrane (reversible) (EC 2.3.1.23), encoded by A0A109UZ14_9SACH.
- monolysocardiolipin (1-16:1, 2-18:1, 4-16:1) + phosphatidylcholine (1-18:0, 2-16:1) -> cardiolipin (1-16:1, 2-18:1, 3-16:1, 4-16:1) + 1-acylglycerophosphocholine (18:0) in the mitochondrial membrane. MLCL (1-16:1, 2-18:1, 4-16:1):PC (1-18:0, 2-16:1) acyltransferase, mitochondrial membrane (EC 2.3.1.23), encoded by A0A109UZ14_9SACH.
- cardiolipin (1-16:1, 2-18:1, 3-16:1, 4-16:1) + 1-acylglycerophosphocholine (18:0) -> monolysocardiolipin (1-16:1, 2-18:1, 4-16:1) + phosphatidylcholine (1-18:0, 2-16:1) in the mitochondrial membrane. MLCL (1-16:1, 2-18:1, 4-16:1):PC (1-18:0, 2-16:1) acyltransferase, mitochondrial membrane (reversible) (EC 2.3.1.23), encoded by A0A109UZ14_9SACH.
- monolysocardiolipin (1-16:1, 2-18:1, 4-16:1) + phosphatidylcholine (1-18:1, 2-16:1) -> cardiolipin (1-16:1, 2-18:1, 3-16:1, 4-16:1) + 1-acylglycerophosphocholine (18:1) in the mitochondrial membrane. MLCL (1-16:1, 2-18:1, 4-16:1):PC (1-18:1, 2-16:1) acyltransferase, mitochondrial membrane (EC 2.3.1.23), encoded by A0A109UZ14_9SACH.
- cardiolipin (1-16:1, 2-18:1, 3-16:1, 4-16:1) + 1-acylglycerophosphocholine (18:1) -> monolysocardiolipin (1-16:1, 2-18:1, 4-16:1) + phosphatidylcholine (1-18:1, 2-16:1) in the mitochondrial membrane. MLCL (1-16:1, 2-18:1, 4-16:1):PC (1-18:1, 2-16:1) acyltransferase, mitochondrial membrane (reversible) (EC 2.3.1.23), encoded by A0A109UZ14_9SACH.
- monolysocardiolipin (1-16:1, 2-18:1, 4-16:1) + phosphatidylcholine (1-16:0, 2-18:1) -> cardiolipin (1-16:1, 2-18:1, 3-18:1, 4-16:1) + 1-acylglycerophosphocholine (16:0) in the mitochondrial membrane. MLCL (1-16:1, 2-18:1, 4-16:1):PC (1-16:0, 2-18:1) acyltransferase, mitochondrial membrane (EC 2.3.1.23), encoded by A0A109UZ14_9SACH.
- cardiolipin (1-16:1, 2-18:1, 3-18:1, 4-16:1) + 1-acylglycerophosphocholine (16:0) -> monolysocardiolipin (2-18:1, 3-18:1, 4-16:1) + phosphatidylcholine (1-16:0, 2-16:1) in the mitochondrial membrane. MLCL (2-18:1, 3-18:1, 4-16:1):PC (1-16:0, 2-16:1) acyltransferase, mitochondrial membrane (reversible) (EC 2.3.1.23), encoded by A0A109UZ14_9SACH.
- monolysocardiolipin (2-18:1, 3-18:1, 4-16:1) + phosphatidylcholine (1-16:0, 2-16:1) -> cardiolipin (1-16:1, 2-18:1, 3-18:1, 4-16:1) + 1-acylglycerophosphocholine (16:0) in the mitochondrial membrane. MLCL (2-18:1, 3-18:1, 4-16:1):PC (1-16:0, 2-16:1) acyltransferase, mitochondrial membrane (EC 2.3.1.23), encoded by A0A109UZ14_9SACH.
- cardiolipin (1-16:1, 2-18:1, 3-18:1, 4-16:1) + 1-acylglycerophosphocholine (16:1) -> monolysocardiolipin (2-18:1, 3-18:1, 4-16:1) + phosphatidylcholine (1-16:1, 2-16:1) in the mitochondrial membrane. MLCL (2-18:1, 3-18:1, 4-16:1):PC (1-16:1, 2-16:1) acyltransferase, mitochondrial membrane (reversible) (EC 2.3.1.23), encoded by A0A109UZ14_9SACH.
- monolysocardiolipin (2-18:1, 3-18:1, 4-16:1) + phosphatidylcholine (1-16:1, 2-16:1) -> cardiolipin (1-16:1, 2-18:1, 3-18:1, 4-16:1) + 1-acylglycerophosphocholine (16:1) in the mitochondrial membrane. MLCL (2-18:1, 3-18:1, 4-16:1):PC (1-16:1, 2-16:1) acyltransferase, mitochondrial membrane (EC 2.3.1.23), encoded by A0A109UZ14_9SACH.
- cardiolipin (1-16:1, 2-18:1, 3-18:1, 4-16:1) + 1-acylglycerophosphocholine (18:0) -> monolysocardiolipin (2-18:1, 3-18:1, 4-16:1) + phosphatidylcholine (1-18:0, 2-16:1) in the mitochondrial membrane. MLCL (2-18:1, 3-18:1, 4-16:1):PC (1-18:0, 2-16:1) acyltransferase, mitochondrial membrane (reversible) (EC 2.3.1.23), encoded by A0A109UZ14_9SACH.
- monolysocardiolipin (2-18:1, 3-18:1, 4-16:1) + phosphatidylcholine (1-18:0, 2-16:1) -> cardiolipin (1-16:1, 2-18:1, 3-18:1, 4-16:1) + 1-acylglycerophosphocholine (18:0) in the mitochondrial membrane. MLCL (2-18:1, 3-18:1, 4-16:1):PC (1-18:0, 2-16:1) acyltransferase, mitochondrial membrane (EC 2.3.1.23), encoded by A0A109UZ14_9SACH.
- cardiolipin (1-16:1, 2-18:1, 3-18:1, 4-16:1) + 1-acylglycerophosphocholine (18:1) -> monolysocardiolipin (2-18:1, 3-18:1, 4-16:1) + phosphatidylcholine (1-18:1, 2-16:1) in the mitochondrial membrane. MLCL (2-18:1, 3-18:1, 4-16:1):PC (1-18:1, 2-16:1) acyltransferase, mitochondrial membrane (reversible) (EC 2.3.1.23), encoded by A0A109UZ14_9SACH.
- monolysocardiolipin (2-18:1, 3-18:1, 4-16:1) + phosphatidylcholine (1-18:1, 2-16:1) -> cardiolipin (1-16:1, 2-18:1, 3-18:1, 4-16:1) + 1-acylglycerophosphocholine (18:1) in the mitochondrial membrane. MLCL (2-18:1, 3-18:1, 4-16:1):PC (1-18:1, 2-16:1) acyltransferase, mitochondrial membrane (EC 2.3.1.23), encoded by A0A109UZ14_9SACH.
- cardiolipin (1-16:1, 2-18:1, 3-18:1, 4-16:1) + 1-acylglycerophosphocholine (16:0) -> monolysocardiolipin (1-16:1, 2-18:1, 4-16:1) + phosphatidylcholine (1-16:0, 2-18:1) in the mitochondrial membrane. MLCL (1-16:1, 2-18:1, 4-16:1):PC (1-16:0, 2-18:1) acyltransferase, mitochondrial membrane (reversible) (EC 2.3.1.23), encoded by A0A109UZ14_9SACH.
- monolysocardiolipin (1-16:1, 2-18:1, 4-16:1) + phosphatidylcholine (1-16:1, 2-18:1) -> cardiolipin (1-16:1, 2-18:1, 3-18:1, 4-16:1) + 1-acylglycerophosphocholine (16:1) in the mitochondrial membrane. MLCL (1-16:1, 2-18:1, 4-16:1):PC (1-16:1, 2-18:1) acyltransferase, mitochondrial membrane (EC 2.3.1.23), encoded by A0A109UZ14_9SACH.